Organism: Oryza brachyantha
Source: MapMan bin assignment (PLAZA 5.0)

Genes assigned to this bin (3):
- LOC102701999 (ammonium transporter 1 member 1)
- LOC102713599 (ammonium transporter 1 member 3)
- OB02G31740

MapMan bin: Solute transport > channels > AMT family > ammonium transporter (AMT1)
Identifier: 24.3.4.1
Parent bin: Solute transport > channels > AMT family
